MapMan bin: Photosynthesis > photophosphorylation > photosystem I > PS-I complex > apoprotein component PsaA
Species: Carpinus fangiana
Database: MapMan bin assignment (PLAZA 5.0)
Identifier: 1.1.4.2.1
Parent bin: Photosynthesis > photophosphorylation > photosystem I > PS-I complex

Genes assigned to this bin (1):
- Cfa021578
